# Glycosaminoglycan degradation - Macrobrachium rosenbergii (giant freshwater prawn)
KEGG pathway mrj00531
Organism: Macrobrachium rosenbergii (giant freshwater prawn) (Eukaryotes > Animals > other Arthropods > Crustaceans)
Projected from a reference pathway through KEGG orthologs, so not all of it need apply to this organism.
Only part of this genome's gene assignments is listed here.
Class: Metabolism > Glycan biosynthesis and metabolism

## Heparan sulfate degradation (module M00078, complete in this genome)
Step 1: Heparan sulfate <=> (GlcA)2 (GlcN)1 (GlcNAc)1 (LIdoA)1 (S)4. Heparan sulfate + H2O <=> Heparan sulfate + G13034 (R07811, EC 3.2.1.166). Catalysed by heparanase: 136847040, 136848560, 136848561.
Step 2: (GlcA)2 (GlcN)1 (GlcNAc)1 (LIdoA)1 (S)4 => (GlcA)2 (GlcN)1 (GlcNAc)1 (LIdoA)1 (S)3. G13034 + H2O <=> G13035 + Sulfate (R07812, EC 3.1.6.13). Catalysed by iduronate 2-sulfatase: Ids (136840218).
Step 3: (GlcA)2 (GlcN)1 (GlcNAc)1 (LIdoA)1 (S)3 => (GlcA)2 (GlcN)1 (GlcNAc)1 (S)3. G13035 + H2O <=> G13036 + L-Iduronic acid (R07813, EC 3.2.1.76). Catalysed by L-iduronidase: Idua (136847470).
Step 4: (GlcA)2 (GlcN)1 (GlcNAc)1 (S)3 => (GlcA)2 (GlcN)1 (GlcNAc)1 (S)2. G13036 + H2O <=> G13037 + Sulfate (R07814, EC 3.10.1.1). Catalysed by N-sulfoglucosamine sulfohydrolase: 136826719, 136826720.
Step 5: (GlcA)2 (GlcN)1 (GlcNAc)1 (S)2 => (GlcA)2 (GlcNAc)2 (S)2. Acetyl-CoA + G13037 <=> CoA + G13038 (R07815, EC 2.3.1.78). Catalysed by heparan-alpha-glucosaminide N-acetyltransferase: Hgsnat (136826547), 136851812.
Step 6: (GlcA)2 (GlcNAc)2 (S)2 => (GlcA)2 (GlcNAc)1 (S)2. G13038 + H2O <=> G13039 + N-Acetyl-D-glucosamine (R07816, EC 3.2.1.50). Catalysed by alpha-N-acetylglucosaminidase: 136834106, 136835323.
Step 7: (GlcA)2 (GlcNAc)1 (S)2 => (GlcA)2 (GlcNAc)1 (S)1. Reaction R07817.
Step 8: (GlcA)2 (GlcNAc)1 (S)1 => (GlcA)1 (GlcNAc)1 (S)1. G13040 + H2O <=> G09660 + D-Glucuronate (R07818, EC 3.2.1.31). Catalysed by beta-glucuronidase: 136825525, 136852937.
Step 9: (GlcA)1 (GlcNAc)1 (S)1 => (GlcA)1 (GlcNAc)1. G09660 + H2O <=> G02632 + Sulfate (R07819, EC 3.1.6.14). Catalysed by N-acetylglucosamine-6-sulfatase: 136838841.

## Keratan sulfate degradation (module M00079, complete in this genome)
Step 1: Keratan sulfate => (Gal)2 (GlcNAc)2 (S)3. Reaction R07805.
Step 2: (Gal)2 (GlcNAc)2 (S)3 => (Gal)2 (GlcNAc)2 (S)2. G01945 + H2O <=> G01977 + Sulfate (R07806, EC 3.1.6.4). Catalysed by N-acetylgalactosamine-6-sulfatase: 136854922.
Step 3: (Gal)2 (GlcNAc)2 (S)2 => (Gal)1 (GlcNAc)2 (S)2. G01977 + H2O <=> G13073 + D-Galactose (R07807, EC 3.2.1.23). Catalysed by beta-galactosidase: 136825532, 136848855, 136855871.
Step 4: (Gal)1 (GlcNAc)2 (S)2 => (Gal)1 (GlcNAc)2 (S)1. G13073 + H2O <=> G13074 + Sulfate (R07808, EC 3.1.6.14). Catalysed by N-acetylglucosamine-6-sulfatase: 136838841.
Step 5: (Gal)1 (GlcNAc)2 (S)1 => (Gal)1 (GlcNAc)1 (S)1. G13074 + H2O <=> G01391 + N-Acetyl-D-glucosamine (R07809, EC 3.2.1.52). Catalysed by hexosaminidase: 136830562, 136830563, 136830564, 136832602, 136832777, 136832778, 136836348, 136836450, 136843953, 136844867, 136853571.
* Alternative to steps 4-5: (Gal)1 (GlcNAc)2 (S)2 => (Gal)1 (GlcNAc)1 (S)1. G13073 + H2O <=> G01391 + N-Acetyl-D-glucosamine 6-sulfate (R07810, EC 3.2.1.52). Catalysed by hexosaminidase: 136830562, 136830563, 136830564, 136832602, 136832777, 136832778, 136836348, 136836450, 136843953, 136844867, 136853571.

## Dermatan sulfate degradation (module M00076, complete in this genome)
Step 1: Dermatan sulfate => (GalNAc)2 (GlcA)1 (LIdoA)1 (S)3. Reaction R07820.
Step 2: (GalNAc)2 (GlcA)1 (LIdoA)1 (S)3 => (GalNAc)2 (GlcA)1 (LIdoA)1 (S)2. G13041 + H2O <=> G13042 + Sulfate (R07821, EC 3.1.6.13). Catalysed by iduronate 2-sulfatase: Ids.
Step 3: (GalNAc)2 (GlcA)1 (LIdoA)1 (S)2 => (GalNAc)2 (GlcA)1 (S)2. G13042 + H2O <=> G12336 + L-Iduronic acid (R07822, EC 3.2.1.76). Catalysed by L-iduronidase: Idua.
Step 4: (GalNAc)2 (GlcA)1 (S)2 => (GalNAc)2 (GlcA)1 (S)1. G12336 + H2O <=> G13043 + Sulfate (R07823, EC 3.1.6.12). Catalysed by arylsulfatase B: 136826203, 136829602, 136833014, 136837061, 136841507, 136853321, 136853562, 136853563, 136853564, 136853565.
Step 5: (GalNAc)2 (GlcA)1 (S)1 => DWA-2. G13043 + H2O <=> DWA-2 + N-Acetylgalactosamine (R07824, EC 3.2.1.35). Catalysed by hyaluronoglucosaminidase: 136832147, 136833666, 136833884.

## Further reactions
* (GalNAc)2 (GlcA)1 (S)2 => DWA-2. G12336 + H2O <=> DWA-2 + N-Acetylgalactosamine 4-sulfate (R07825, EC 3.2.1.35). Catalysed by hyaluronoglucosaminidase: 136832147, 136833666, 136833884.
* Hyaluronic acid => (GlcA)2 (GlcNAc)2. Hyaluronic acid + H2O <=> Hyaluronic acid + G00526 (R10905, EC 3.2.1.35). Catalysed by hyaluronoglucosaminidase: 136832147, 136833666, 136833884.
* (GlcA)2 (GlcNAc)2 => (GlcA)1 (GlcNAc)2. G00526 + H2O <=> G00711 + D-Glucuronate (R10830, EC 3.2.1.31). Catalysed by beta-glucuronidase: 136825525, 136852937.

## Modules complete in this genome
* Dermatan sulfate degradation (M00076)
* Chondroitin sulfate degradation (M00077)
* Heparan sulfate degradation (M00078)
* Keratan sulfate degradation (M00079)
